A KEGG organism pathway
Organism: Aerococcus mictus (Prokaryotes > Bacteria > Bacilli > Aerococcus)
Genes are placed on KEGG's reference pathway by orthology. The organism may not use every step.

Reactions:
- D-Fructose 6-phosphate <=> D-Mannose 6-phosphate. D-Mannose 6-phosphate <=> D-Fructose 6-phosphate (R00772, EC 5.3.1.8). Catalysed by mannose-6-phosphate isomerase: manA (DBT49_0008930), DBT49_0008970.
- D-Fructose 6-phosphate => D-Fructose 1,6-bisphosphate. ATP + D-Fructose 6-phosphate <=> ADP + D-Fructose 1,6-bisphosphate (R00756, EC 2.7.1.11). Catalysed by 6-phosphofructokinase 1: pfkA (DBT49_0003930).
- D-Fructose 1,6-bisphosphate => D-Fructose 6-phosphate. D-Fructose 1,6-bisphosphate + H2O <=> D-Fructose 6-phosphate + Orthophosphate (R00762, EC 3.1.3.11). Catalysed by fructose-1,6-bisphosphatase III: DBT49_0008655.
- D-Fructose 1,6-bisphosphate <=> D-Glyceraldehyde 3-phosphate. D-Fructose 1,6-bisphosphate <=> Glycerone phosphate + D-Glyceraldehyde 3-phosphate (R01068, EC 4.1.2.13). Catalysed by fructose-bisphosphate aldolase, class II: DBT49_0000900.
- D-Glyceraldehyde 3-phosphate <=> Glycerone phosphate (R01015, EC 5.3.1.1). Catalysed by triosephosphate isomerase (TIM): tpiA (DBT49_0004265), DBT49_0008845.
- D-Fructose 1-phosphate <=> Glycerone phosphate + D-Glyceraldehyde (R02568, EC 4.1.2.13). Catalysed by fructose-bisphosphate aldolase, class II: DBT49_0000900.
- D-Fructose 1-phosphate => D-Fructose 1,6-bisphosphate. ATP + D-Fructose 1-phosphate <=> ADP + D-Fructose 1,6-bisphosphate (R13203, EC 2.7.1.56). Catalysed by 1-phosphofructokinase: pfkB (DBT49_0004225).
- D-Fructose => D-Fructose 1-phosphate. Protein N(pi)-phospho-L-histidine + D-Fructose <=> Protein histidine + D-Fructose 1-phosphate (R03232, EC 2.7.1.202). Catalysed by fructose PTS system EIIA component: DBT49_0008955; fructose PTS system EIIB component: DBT49_0008950; fructose PTS system EIIBC or EIIC component: DBT49_0004230, DBT49_0008945.
- D-Mannose => D-Mannose 6-phosphate. Protein N(pi)-phospho-L-histidine + D-Mannose <=> Protein histidine + D-Mannose 6-phosphate (R02630, EC 2.7.1.191). Catalysed by mannose PTS system EIIA component: DBT49_0008785; mannose PTS system EIIAB component: DBT49_0006800; mannose PTS system EIID component: DBT49_0006790; mannose PTS system EIIBCA component: DBT49_0008935.
- D-Sorbitol => Sorbitol 6-phosphate. Protein N(pi)-phospho-L-histidine + D-Sorbitol <=> Protein histidine + Sorbitol 6-phosphate (R05820, EC 2.7.1.198). Catalysed by glucitol/sorbitol PTS system EIIA component: DBT49_0008675; glucitol/sorbitol PTS system EIIB component: DBT49_0008680; glucitol/sorbitol PTS system EIIC component: DBT49_0008685.
- Sorbitol 6-phosphate <=> D-Fructose 6-phosphate. Sorbitol 6-phosphate + NAD+ <=> D-Fructose 6-phosphate + NADH + H+ (R07133, EC 1.1.1.140). Catalysed by sorbitol-6-phosphate 2-dehydrogenase: DBT49_0008700.
- D-Mannitol 1-phosphate <=> D-Fructose 6-phosphate. D-Mannitol 1-phosphate + NAD+ <=> D-Fructose 6-phosphate + NADH + H+ (R00758, EC 1.1.1.17). Catalysed by mannitol-1-phosphate 5-dehydrogenase: DBT49_0001220.
- Mannitol => D-Mannitol 1-phosphate. Protein N(pi)-phospho-L-histidine + Mannitol <=> Protein histidine + D-Mannitol 1-phosphate (R02704, EC 2.7.1.197). Catalysed by mannitol PTS system EIIA component: DBT49_0001215; mannitol PTS system EIICBA or EIICB component: DBT49_0001205.

Compounds on the reference map, across all species:
D-Fructose 6-phosphate; D-Fructose; GDP-mannose; Glycerone phosphate; D-Glyceraldehyde 3-phosphate; D-Mannose; (S)-Lactate; L-Sorbose; alpha-D-Glucose; D-Mannose 6-phosphate; GDP-L-fucose; D-Fructose 1,6-bisphosphate; Mannitol; (S)-Lactaldehyde; Mannan; L-Rhamnose; D-Glyceraldehyde; D-Mannose 1-phosphate; D-Mannitol 1-phosphate; beta-D-Fructose 2,6-bisphosphate; D-Sorbitol; L-Rhamnulose; GDP-D-mannuronate; L-Fucose; D-Fructose 1-phosphate; Sorbitol 6-phosphate; L-Fuculose 1-phosphate; L-Rhamnulose 1-phosphate; GDP-4-dehydro-6-deoxy-D-mannose; Fructan; D-Allose; L-Fuconate; L-Fuculose; (Alginate)n; L-Rhamnonate; L-Rhamnofuranose; 1,4-beta-D-Mannan; Sorbose 1-phosphate; D-Allose 6-phosphate; GDP-6-deoxy-D-talose; L-Fucose 1-phosphate; L-Rhamnono-1,4-lactone; GDP-6-deoxy-D-mannose; beta-D-Fructose 2-phosphate; 2-Dehydro-3-deoxy-L-fuconate; 2-Dehydro-3-deoxy-L-rhamnonate; (beta-D-Mannuronate)n; Oligouronide with 4-deoxy-alpha-L-erythro-hex-4-enopyranuronosyl group; ADP-mannose; 2-(alpha-D-Mannosyl)-3-phosphoglycerate; 2-O-(alpha-D-Mannosyl)-D-glycerate; L-Fucono-1,5-lactone; D-Allulose 6-phosphate; 2,4-Diketo-3-deoxy-L-fuconate; beta-L-Fucopyranose

The pathway described above: Fructose and mannose metabolism - Aerococcus mictus
KEGG pathway amit00051
Class: Metabolism > Carbohydrate metabolism

Related pathways:
- Glycolysis / Gluconeogenesis; Galactose metabolism; Ascorbate and aldarate metabolism; Amino sugar and nucleotide sugar metabolism; Pyruvate metabolism
